Tricarboxylic acid cycle in Phaeovulum vinaykumarii

Class: Carbohydrate metabolism. Proteins placed by automatic annotation (unreviewed entries).

Sub-pathway: isocitrate from oxaloacetate
Step 1 of 2: citrate synthase (unknown stereospecificity) (EC 2.3.3.16); citrate (Si)-synthase (EC 2.3.3.1). Genes: SAMN05421795_104105 (A0A1N7LTQ3)
  oxaloacetate + acetyl-CoA + H2O = citrate + CoA + H(+) [RHEA:16845]
Step 1 of 2: citrate synthase (unknown stereospecificity) (EC 2.3.3.16); citrate (Si)-synthase (EC 2.3.3.1); 2-methylcitrate synthase (EC 2.3.3.5). Genes: SAMN05421795_1055 (A0A1N7M0H3)
  oxaloacetate + acetyl-CoA + H2O = citrate + CoA + H(+) [RHEA:16845]
  propanoyl-CoA + oxaloacetate + H2O = (2S,3S)-2-methylcitrate + CoA + H(+) [RHEA:23780]
Step 2 of 2: aconitate hydratase (EC 4.2.1.3); 2-methylisocitrate dehydratase (EC 4.2.1.99). Genes: SAMN05421795_104215 (A0A1N7LWZ3)
  citrate = D-threo-isocitrate [RHEA:10336]
  (2S,3R)-3-hydroxybutane-1,2,3-tricarboxylate = 2-methyl-cis-aconitate + H2O [RHEA:17941]

Sub-pathway: succinate from succinyl-CoA (ligase route)
Step 1 of 1: succinate--CoA ligase (ADP-forming) (EC 6.2.1.5); succinate--CoA ligase (GDP-forming) (EC 6.2.1.4). Genes: sucD (SAMN05421795_102336, A0A1N7KZ49)
  succinate + ATP + CoA = succinyl-CoA + ADP + phosphate [RHEA:17661]
  GTP + succinate + CoA = succinyl-CoA + GDP + phosphate [RHEA:22120]
Step 1 of 1: succinate--CoA ligase (ADP-forming) (EC 6.2.1.5); succinate--CoA ligase (GDP-forming) (EC 6.2.1.4); malate--CoA ligase (EC 6.2.1.9). Genes: sucC (SAMN05421795_102338, A0A1N7KZD6)
  succinate + ATP + CoA = succinyl-CoA + ADP + phosphate [RHEA:17661]
  GTP + succinate + CoA = succinyl-CoA + GDP + phosphate [RHEA:22120]
  (S)-malate + ATP + CoA = (S)-malyl-CoA + ADP + phosphate [RHEA:26193]

Sub-pathway: fumarate from succinate (eukaryal route)
Step 1 of 1: succinate dehydrogenase (EC 1.3.5.1). Genes: SAMN05421795_102150 (A0A1N7KTC9), SAMN05421795_102148 (A0A1N7KTD8)
  a quinone + succinate = fumarate + a quinol [RHEA:40523]

Sub-pathway: (S)-malate from fumarate
Step 1 of 1: fumarate hydratase (EC 4.2.1.2). Genes: fumC (SAMN05421795_102671, A0A1N7L7Y6)
  (S)-malate = fumarate + H2O [RHEA:12460]

Not placed at a step:
Other members. Genes: SAMN05421795_102147 (A0A1N7KTC8)
